5,6,7,8-tetrahydromethanopterin biosynthesis in Halorubrum coriense DSM 10284

Class: Cofactor biosynthesis. Proteins placed by automatic annotation (unreviewed entries).

Member: GTP cyclohydrolase IV (EC 3.5.4.39). Genes: mptA (C464_06995, M0EKW6)
  GTP + H2O = 7,8-dihydroneopterin 2',3'-cyclic phosphate + formate + diphosphate + H(+) [RHEA:25860]
Member: beta-ribofuranosylphenol 5'-phosphate synthase (EC 2.4.2.54). Genes: C464_06000 (M0EMI5)
  5-phospho-alpha-D-ribose 1-diphosphate + 4-hydroxybenzoate + H(+) = 4-(beta-D-ribofuranosyl)phenol 5'-phosphate + CO2 + diphosphate [RHEA:48556]
